Acetyl-CoA biosynthesis in Porphyromonas somerae

Class: Metabolic intermediate biosynthesis. Proteins placed by automatic annotation (unreviewed entries).

Sub-pathway: acetyl-CoA from acetate
Step 1 of 2: acetate kinase (EC 2.7.2.1). Genes: ackA (HMPREF3185_02024, A0A134B0C3)
  acetate + ATP = acetyl phosphate + ADP [RHEA:11352]
